# Tas2r4
Organism: Mus musculus (translated from human by orthology)
Identifier: Q9JKT3
Protein name: Taste receptor type 2 member 4

Regulation collected from pathway and interaction resources:
1. Foxp3 (Forkhead box protein P3) regulates transcription of Tas2r4 [HTRIdb; PMID 20554955]